# Two-component system - Shouchella hunanensis
KEGG pathway shua02020
Organism: Shouchella hunanensis (Prokaryotes > Bacteria > Bacilli > Shouchella)
Derived from the reference map by orthology, which does not show that the pathway is active here.
Class: Environmental Information Processing > Signal transduction

Two-component signal transduction systems enable bacteria to sense, respond, and adapt to changes in their environment or in their intracellular state. Each two-component system consists of a sensor protein-histidine kinase (HK) and a response regulator (RR). In the prototypical two-component pathway, the sensor HK phosphorylates its own conserved His residue in response to a signal(s) in the environment. Subsequently, the phosphoryl group of HK is transferred onto a specific Asp residue on the RR. The activated RR can then effect changes in cellular physiology, often by regulating gene expression. Two-component pathways thus often enable cells to sense and respond to stimuli by inducing changes in transcription.

Interactions and regulation (reference wiring, genes placed by orthology)
* Key: -> activation, -| inhibition, => induced expression, =| repressed expression, --- binding, -+- dissociation, ..> indirect effect, -/- lost interaction, ... state change.
* Orthophosphate is linked to PQ477_01570 [phoR] (relation type not given)
* PQ477_01570 [phoR] -> PQ477_01575 [phoB1] (phosphorylation)
* PQ477_01575 [phoB1] => PQ477_06690 [ALP]
* PQ477_15165 [cssS] -> PQ477_15160 [cssR] (phosphorylation)
* PQ477_02980 [degS] -> PQ477_02975 [degU] (phosphorylation)
* Potassium cation -> PQ477_03890 [kdpD]/PQ477_07945 [kdpD]
* Bacitracin/Ramoplanin A2/Vancomycin is linked to PQ477_12790 [liaS] (relation type not given)
* PQ477_12790 [liaS] -> PQ477_12795 [liaR] (phosphorylation)
* PQ477_12795 [liaR] => PQ477_12775 [liaI]; PQ477_12790 [liaS]; PQ477_12795 [liaR]
* PQ477_11765 [desK]/PQ477_12910 [desK] -> PQ477_11770 [desR]/PQ477_12905 [desR] (phosphorylation)
* PQ477_11770 [desR]/PQ477_12905 [desR] => PQ477_11760 [FAD6]
* Oxygen is linked to PQ477_19270 [resE] (relation type not given)
* PQ477_19270 [resE] -> PQ477_19275 [resD] (phosphorylation)
* PQ477_19275 [resD] => PQ477_11050 [COX15]/PQ477_20765 [COX15]
* walK -> yycF (phosphorylation)
* Bacitracin is linked to PQ477_07225 [bceS] (relation type not given)
* PQ477_07225 [bceS] -> PQ477_07230 [bceR] (phosphorylation)
* PQ477_07230 [bceR] => PQ477_07220 [bceA]/PQ477_17775 [bceA]; PQ477_07215 [bceB]/PQ477_17780 [bceB]
* the complex of PQ477_00920 [cheA] + PQ477_06270 [mcp] group (PQ477_06270 [mcp], PQ477_06585 [mcp], PQ477_06765 [mcp], PQ477_09495 [mcp]) + PQ477_00915 [cheW] -> PQ477_20085 [cheY]; PQ477_20040 [cheB]; PQ477_19535 [cheV] (phosphorylation)
* PQ477_20040 [cheB] -| PQ477_06270 [mcp] group (demethylation)
* PQ477_19030 [cheR] -> PQ477_06270 [mcp] group (methylation)
* PQ477_17645 [arlS] -> PQ477_17650 [arlR] (phosphorylation)
* PQ477_14200 [kinB] -> PQ477_06360 [spo0F] (phosphorylation)
* PQ477_06360 [spo0F] -> PQ477_15260 [spo0B] (phosphorylation)
* PQ477_15260 [spo0B] -> spo0A (phosphorylation)
* Magnesium cation/Citrate is linked to PQ477_05760 [citS]/PQ477_06025 [citS] (relation type not given)
* PQ477_05760 [citS]/PQ477_06025 [citS] -> PQ477_05755 [citT]/PQ477_06020 [citT] (phosphorylation)
* (S)-Malate is linked to dcuS/PQ477_07105 [yufL] (relation type not given)
* dcuS/PQ477_07105 [yufL] -> PQ477_06870 [malR]
* PQ477_06870 [malR] => PQ477_01635 [ME2]/PQ477_06860 [ME2]; PQ477_06670 [maeN]/PQ477_06865 [maeN]
* PQ477_03195 [lytS] -> PQ477_03200 [lytT] (phosphorylation)
* PQ477_04215 [yesM]/PQ477_05295 [yesM]/PQ477_11285 [yesM] -> PQ477_04210 [yesN]/PQ477_05290 [yesN]/PQ477_17905 [yesN] (phosphorylation)
* flgM -| PQ477_20025 [fliA]

Genes
* PQ477_01570: ATP-binding protein [K07636; EC 2.7.13.3]
* PQ477_01575: response regulator transcription factor [K07658]
* PQ477_06690: alkaline phosphatase [K01077; EC 3.1.3.1]
* PQ477_00955: phosphate ABC transporter substrate-binding protein [K02040]
* PQ477_15165: HAMP domain-containing sensor histidine kinase [K07650; EC 2.7.13.3]
* PQ477_15160: response regulator transcription factor [K07770]
* hag (PQ477_05510): flagellin Hag [K02406]
* PQ477_20025: FliA/WhiG family RNA polymerase sigma factor [K02405]
* motA (PQ477_18520): flagellar motor stator protein MotA [K02556]
* PQ477_03890: universal stress protein [K07646; EC 2.7.13.3]
* PQ477_07945: universal stress protein [K07646; EC 2.7.13.3]
* PQ477_05725: tripartite tricarboxylate transporter permease [K07793]
* PQ477_06005: tripartite tricarboxylate transporter permease [K07793]
* PQ477_11585: tripartite tricarboxylate transporter permease [K07793]
* PQ477_12940: tripartite tricarboxylate transporter permease [K07793]
* PQ477_13915: tripartite tricarboxylate transporter permease [K07793]
* PQ477_05730: tripartite tricarboxylate transporter TctB family protein [K07794]
* PQ477_11580: tripartite tricarboxylate transporter TctB family protein [K07794]
* PQ477_05735: tripartite tricarboxylate transporter substrate binding protein [K07795]
* PQ477_11575: tripartite tricarboxylate transporter substrate-binding protein [K07795]
* PQ477_19270: ATP-binding protein [K07651; EC 2.7.13.3]
* PQ477_19275: response regulator transcription factor [K07775]
* PQ477_11050: heme A synthase [K02259; EC 1.17.99.9]
* PQ477_20765: heme A synthase [K02259; EC 1.17.99.9]
* walK (PQ477_07455): cell wall metabolism sensor histidine kinase WalK [K07652; EC 2.7.13.3]
* yycF (PQ477_07460): response regulator YycF [K07668]
* dnaA (PQ477_07605): chromosomal replication initiator protein DnaA [K02313]
* PQ477_07225: sensor histidine kinase [K11629; EC 2.7.13.3]
* PQ477_07230: response regulator transcription factor [K11630]
* PQ477_07220: ABC transporter ATP-binding protein [K11631]
* PQ477_17775: ABC transporter ATP-binding protein [K11631]
* PQ477_07215: ABC transporter permease [K11632]
* PQ477_17780: ABC transporter permease [K11632]
* PQ477_03805: M15 family metallopeptidase [K07260; EC 3.4.17.14]
* PQ477_17645: ATP-binding protein [K18940; EC 2.7.13.3]
* PQ477_17650: response regulator transcription factor [K18941]
* PQ477_09590: thiopeptide-type bacteriocin biosynthesis protein [K20483; EC 3.13.2.4]
* PQ477_04965: HAMP domain-containing sensor histidine kinase [K29154; EC 2.7.13.3]
* PQ477_04960: response regulator transcription factor [K29155]
* PQ477_14200: ATP-binding protein [K07697; EC 2.7.13.3]
* PQ477_18685: kinase-associated lipoprotein B [K06347]
* PQ477_06360: response regulator [K02490]
* PQ477_15260: Spo0B domain-containing protein [K06375; EC 2.7.-.-]
* spo0A (PQ477_00220): sporulation transcription factor Spo0A [K07699]
* PQ477_05760: sensor histidine kinase [K11637; EC 2.7.13.3]
* PQ477_06025: sensor histidine kinase [K11637; EC 2.7.13.3]
* PQ477_05755: response regulator [K11638]
* PQ477_06020: response regulator [K11638]
* PQ477_07100: response regulator [K07703]
* dcuS (PQ477_06875): DcuS/MalK family sensor histidine kinase [K11614; EC 2.7.13.3]
* PQ477_07105: sensor histidine kinase [K11614; EC 2.7.13.3]
* PQ477_06870: response regulator [K11615]
* PQ477_01635: NAD-dependent malic enzyme [K00027; EC 1.1.1.38]
* PQ477_06860: NADP-dependent malic enzyme [K00027; EC 1.1.1.38]
* PQ477_06670: 2-hydroxycarboxylate transporter family protein [K11616]
* PQ477_06865: 2-hydroxycarboxylate transporter family protein [K11616]
* PQ477_03195: LytS/YhcK type 5TM receptor domain-containing protein [K07704; EC 2.7.13.3]
* PQ477_03200: LytTR family DNA-binding domain-containing protein [K07705]
* csrA (PQ477_02925): carbon storage regulator CsrA [K03563]
* PQ477_02980: histidine kinase [K07777; EC 2.7.13.3]
* PQ477_02975: response regulator transcription factor [K07692]
* PQ477_11765: sensor histidine kinase [K07778; EC 2.7.13.3]
* PQ477_12910: histidine kinase [K07778; EC 2.7.13.3]
* PQ477_11770: response regulator transcription factor [K07693]
* PQ477_12905: response regulator transcription factor [K07693]
* PQ477_11760: fatty acid desaturase [K10255; EC 1.14.19.23, 1.14.19.45]
* PQ477_12790: sensor histidine kinase [K11617; EC 2.7.13.3]
* PQ477_12795: response regulator transcription factor [K11618]
* PQ477_12775: flagellar basal body rod protein [K11619]
* liaF (PQ477_12785): cell wall-active antibiotics response protein LiaF [K11622]
* glnA (PQ477_06605): type I glutamate--ammonia ligase [K01915; EC 6.3.1.2]
* glnA (PQ477_19705): type I glutamate--ammonia ligase [K01915; EC 6.3.1.2]
* PQ477_13335: short-chain fatty acid transporter [K02106]
* PQ477_06395: acetyl-CoA C-acetyltransferase [K00626; EC 2.3.1.9]
* PQ477_11110: acetyl-CoA C-acyltransferase [K00626; EC 2.3.1.9]
* PQ477_18380: thiolase domain-containing protein [K00626; EC 2.3.1.9]
* rpoN (PQ477_02705): RNA polymerase factor sigma-54 [K03092]
* PQ477_19030: protein-glutamate O-methyltransferase CheR [K00575; EC 2.1.1.80]
* PQ477_06270: methyl-accepting chemotaxis protein [K03406]
* PQ477_06585: methyl-accepting chemotaxis protein [K03406]
* PQ477_06765: methyl-accepting chemotaxis protein [K03406]
* PQ477_09495: methyl-accepting chemotaxis protein [K03406]
* PQ477_00915: chemotaxis protein CheW [K03408]
* PQ477_00920: chemotaxis protein CheA [K03407; EC 2.7.13.3]
* PQ477_20085: response regulator [K03413]
* PQ477_20040: CheB methylesterase domain-containing protein [K03412; EC 3.1.1.61, 3.5.1.44]
* PQ477_19535: chemotaxis protein [K03415]
* PQ477_09940: TRAP transporter substrate-binding protein [K11688]
* PQ477_12300: TRAP transporter substrate-binding protein [K11688]
* PQ477_17875: TRAP transporter substrate-binding protein [K11688]
* PQ477_18365: DctP family TRAP transporter solute-binding subunit [K11688]
* PQ477_09945: TRAP transporter small permease [K11689]
* PQ477_12305: TRAP transporter small permease [K11689]
* PQ477_17880: TRAP transporter small permease [K11689]
* PQ477_18360: TRAP transporter small permease [K11689]
* PQ477_04935: TRAP transporter large permease subunit [K11690]
* PQ477_09950: TRAP transporter large permease [K11690]
* PQ477_12310: TRAP transporter large permease [K11690]
* PQ477_17885: TRAP transporter large permease [K11690]
* PQ477_18355: TRAP transporter large permease [K11690]
* glsA (PQ477_09560): glutaminase A [K01425; EC 3.5.1.2]
* PQ477_04215: histidine kinase [K07718; EC 2.7.13.3]
* PQ477_05295: sensor histidine kinase [K07718; EC 2.7.13.3]
* PQ477_11285: sensor histidine kinase [K07718; EC 2.7.13.3]
* PQ477_04210: response regulator [K07720]
* PQ477_05290: response regulator [K07720]
* PQ477_17905: response regulator [K07720]
* PQ477_14355: cytochrome ubiquinol oxidase subunit I [K00425; EC 7.1.1.7]
* PQ477_14350: cytochrome d ubiquinol oxidase subunit II [K00426; EC 7.1.1.7]
* flgM (PQ477_02950): flagellar biosynthesis anti-sigma factor FlgM [K02398]
